Phosphatidylglycerol biosynthesis in Cobetia crustatorum

Class: Phospholipid metabolism. Proteins placed by automatic annotation (unreviewed entries).

Sub-pathway: phosphatidylglycerol from CDP-diacylglycerol
Step 2 of 2: phosphatidylglycerophosphatase (EC 3.1.3.27). Genes: FQP86_11790 (A0A558HJ27)
  a 1,2-diacyl-sn-glycero-3-phospho-(1'-sn-glycero-3'-phosphate) + H2O = a 1,2-diacyl-sn-glycero-3-phospho-(1'-sn-glycerol) + phosphate [RHEA:33751]
